Pyridoxal 5'-phosphate biosynthesis in Jeotgalibacillus salarius

Class: Cofactor biosynthesis. Proteins placed by automatic annotation (unreviewed entries).

Member: pyridoxal 5'-phosphate synthase (glutamine hydrolyzing) (EC 4.3.3.6). Genes: pdxS (E2626_16965, A0A4Y8L307)
  aldehydo-D-ribose 5-phosphate + D-glyceraldehyde 3-phosphate + L-glutamine = pyridoxal 5'-phosphate + L-glutamate + phosphate + 3 H2O + H(+) [RHEA:31507]
Member: pyridoxal 5'-phosphate synthase (glutamine hydrolyzing) (EC 4.3.3.6); glutaminase (EC 3.5.1.2). Genes: pdxT (E2626_16960, A0A4Y8L6F9)
  aldehydo-D-ribose 5-phosphate + D-glyceraldehyde 3-phosphate + L-glutamine = pyridoxal 5'-phosphate + L-glutamate + phosphate + 3 H2O + H(+) [RHEA:31507]
  L-glutamine + H2O = L-glutamate + NH4(+) [RHEA:15889]
